One subsystem of EMBL GEMs Niameybacter massiliensis Mt14, a genome-scale metabolic model of Niameybacter massiliensis Mt14: 4 reactions and 4 genes.
The model file names no subsystems; reactions are grouped by the subsystem or pathway that their identifiers have in BiGG, VMH, KEGG or MetaCyc, so a group may be only a fragment of its pathway.

1. DCMP deaminase, EC 3.5.4.12
   DCMP + H+ + H2O <=> DUMP + Ammonium  (cytosol)
   Genes: WP_053983068.1

2. Pyrimidine-nucleoside phosphorylase (cytosine), EC 2.4.2.2
   Cytosine + Alpha-D-Ribose 1-phosphate => Cytidine + Phosphate  (cytosol)
   Genes: WP_053985145.1

3. ITP:cytidine 5'-phosphotransferase, EC 2.7.1.48
   Cytidine + ITP => CMP + H+ + IDP  (cytosol)
   Genes: WP_053982852.1

4. Uridine kinase (ITP:Uridine), EC 2.7.1.48
   ITP + Uridine => H+ + IDP + UMP  (cytosol)
   Genes: WP_053982852.1 or WP_053985177.1

Subsystem: Pyrimidine metabolism